One subsystem of EMBL GEMs Ruania albidiflava DSM 18029, a genome-scale metabolic model of Ruania albidiflava DSM 18029: 3 reactions and 4 genes.
The model file names no subsystems; reactions are grouped by the subsystem or pathway that their identifiers have in BiGG, VMH, KEGG or MetaCyc, so a group may be only a fragment of its pathway.

reaction | equation | compartment | EC | gene rule | PMID
HPA permease | H+ [periplasm] + 3 Hydroxyphenylacetic acid [periplasm] => H+ [cytosol] + 3 Hydroxyphenylacetic acid [cytosol] | several | - | WP_022917344.1 | -
HPA monooxygenase | H+ + NADH + O2 + 3 Hydroxyphenylacetic acid => H2O + NAD+ + 3-4-Dihydroxyphenylacetate | cytosol | 1.14.14.9 | WP_022918568.1 and WP_022918572.1 | -
Phenylacetic acid transport via outer membrane porin | Phenylacetic acid [extracellular space] <=> Phenylacetic acid [periplasm] | several | - | WP_022918037.1 | -

Genes: WP_022917344.1, WP_022918568.1, WP_022918572.1, WP_022918037.1

Subsystem: Aromatic Acid Breakdown